Tricarboxylic acid cycle in Streptomyces calidiresistens

Class: Carbohydrate metabolism. Proteins placed by automatic annotation (unreviewed entries).

Sub-pathway: isocitrate from oxaloacetate
Step 1 of 2: citrate synthase (unknown stereospecificity) (EC 2.3.3.16); citrate (Si)-synthase (EC 2.3.3.1). Genes: FOE67_19830 (A0A7W3T668)
  oxaloacetate + acetyl-CoA + H2O = citrate + CoA + H(+) [RHEA:16845]
Step 2 of 2: aconitate hydratase (EC 4.2.1.3). Genes: acnA (FOE67_07105, A0A7W3T1P9)
  citrate = D-threo-isocitrate [RHEA:10336]

Sub-pathway: succinyl-CoA from 2-oxoglutarate (dehydrogenase route)
Step 1 of 1: dihydrolipoyllysine-residue succinyltransferase (EC 2.3.1.61); oxoglutarate dehydrogenase (succinyl-transferring) (EC 1.2.4.2); 2-hydroxy-3-oxoadipate synthase (EC 2.2.1.5); 2-oxoglutarate decarboxylase (EC 4.1.1.71). Genes: FOE67_05225 (A0A7W3T121)
  N(6)-[(R)-dihydrolipoyl]-L-lysyl-[protein] + succinyl-CoA = N(6)-[(R)-S(8)-succinyldihydrolipoyl]-L-lysyl-[protein] + CoA [RHEA:15213]
  N(6)-[(R)-lipoyl]-L-lysyl-[protein] + 2-oxoglutarate + H(+) = N(6)-[(R)-S(8)-succinyldihydrolipoyl]-L-lysyl-[protein] + CO2 [RHEA:12188]
  glyoxylate + 2-oxoglutarate + H(+) = 2-hydroxy-3-oxoadipate + CO2 [RHEA:14341]
  2-oxoglutarate + H(+) = succinate semialdehyde + CO2 [RHEA:10524]

Sub-pathway: succinate from succinyl-CoA (ligase route)
Step 1 of 1: succinate--CoA ligase (ADP-forming) (EC 6.2.1.5); succinate--CoA ligase (GDP-forming) (EC 6.2.1.4). Genes: sucC (FOE67_15470, A0A7W3T4P7), sucD (FOE67_15475, A0A7W3T4Z4)
  succinate + ATP + CoA = succinyl-CoA + ADP + phosphate [RHEA:17661]
  GTP + succinate + CoA = succinyl-CoA + GDP + phosphate [RHEA:22120]

Sub-pathway: fumarate from succinate (eukaryal route)
Step 1 of 1: succinate dehydrogenase (EC 1.3.5.1). Genes: FOE67_13085 (A0A7W3XWT8)
  a quinone + succinate = fumarate + a quinol [RHEA:40523]

Sub-pathway: (S)-malate from fumarate
Step 1 of 1: fumarate hydratase (EC 4.2.1.2). Genes: fumC (FOE67_25080, A0A7W3XYY5)
  (S)-malate = fumarate + H2O [RHEA:12460]

Not placed at a step:
Other members. Genes: FOE67_22325 (A0A7W3XYH9)
